Protein lipoylation via endogenous pathway in Saccharobesus litoralis

Class: Protein modification. Proteins placed by automatic annotation (unreviewed entries).

Sub-pathway: protein N(6)-(lipoyl)lysine from octanoyl-[acyl-carrier-protein]
Step 1 of 2: lipoyl(octanoyl) transferase (EC 2.3.1.181). Genes: lipB (C2869_18485, A0A2S0VY11)
  octanoyl-[ACP] + L-lysyl-[protein] = N(6)-octanoyl-L-lysyl-[protein] + holo-[ACP] + H(+) [RHEA:17665]
Step 2 of 2: lipoyl synthase (EC 2.8.1.8). Genes: lipA (C2869_18480, A0A2S0VVP4)
  [[Fe-S] cluster scaffold protein carrying a second [4Fe-4S](2+) cluster] + N(6)-octanoyl-L-lysyl-[protein] + 2 oxidized [2Fe-2S]-[ferredoxin] + 2 S-adenosyl-L-methionine + 4 H(+) = [[Fe-S] cluster scaffold protein] + N(6)-[(R)-dihydrolipoyl]-L-lysyl-[protein] + 4 Fe(3+) + 2 hydrogen sulfide + 2 5'-deoxyadenosine + 2 L-methionine + 2 reduced [2Fe-2S]-[ferredoxin] [RHEA:16585]
